EMBL GEMs Vibrio panuliri CAIM 703, a genome-scale metabolic model of Vibrio panuliri CAIM 703: subsystems with one or two reactions
The model file names no subsystems; reactions are grouped by the subsystem or pathway that their identifiers have in BiGG, VMH, KEGG or MetaCyc, so a group may be only a fragment of its pathway.

1 2 Propanediol Catabolism
- (R)-Propane-1,2-diol -> H2O + Propanal in the cytosol. R Propane 1 2 diol dehydratase, no gene assigned.

Aromatic Acid Breakdown
- H+ [periplasm] + 3 Hydroxyphenylacetic acid [periplasm] -> H+ [cytosol] + 3 Hydroxyphenylacetic acid [cytosol]. HPA permease, encoded by WP_083626366.1.
- H+ + NADH + O2 + 3 Hydroxyphenylacetic acid -> H2O + NAD+ + 3-4-Dihydroxyphenylacetate in the cytosol. HPA monooxygenase (EC 1.14.14.9), no gene assigned.

Benzoate degradation
- CoA + 3-Oxoadipyl-CoA -> Acetyl-CoA + Succinyl-CoA in the cytosol. 3-oxoadipyl-CoA thiolase (EC 2.3.1.174), encoded by WP_075705754.1.

Urea cycle and metabolism of amino groups
- 4-Aminobutanal + H2O + NADP+ -> 4-Aminobutanoate + 2 H+ + NADPH in the cytosol. 4-Aminobutyraldehyde:NAD+ oxidoreductase (EC 1.2.1.3), encoded by WP_075709543.1.

Fatty Acid Degradation
- Crotonoyl-CoA + H+ + NADH -> Butanoyl-CoA + NAD+ in the cytosol. Acyl-CoA dehydrogenase (butanoyl-CoA) (EC 1.3.99.2), encoded by WP_075707295.1.
- H+ + Trans-Hex-2-enoyl-CoA + NADH -> Hexanoyl-CoA (n-C6:0CoA) + NAD+ in the cytosol. Acyl-CoA dehydrogenase (hexanoyl-CoA) (EC 1.3.1.44), encoded by WP_075706930.1 or WP_075707295.1.

Vitamins and Cofactor Biosynthesis
- CoA + H2O -> 2 H+ + Pantetheine 4'-phosphate + Adenosine 3',5'-bisphosphate in the cytosol. Acyl Carrier Protein Synthase (EC 3.6.1.-), encoded by WP_075707705.1.

Propanoate metabolism
- ATP + CoA + Propionate (n-C3:0) -> AMP + Propanoyl-CoA + Diphosphate in the cytosol. Acetyl-CoA synthase (propionate) (EC 6.2.1.17), encoded by WP_075705816.1 or WP_075707243.1.
- CoA + NAD+ + (S)-Methylmalonate semialdehyde -> CO2 + NADH + Propanoyl-CoA in the cytosol. (S)-Methylmalonate semialdehyde:NAD+ oxidoreductase (CoA-propanoylating) (EC 1.2.1.27), encoded by WP_075707293.1.

IMP Biosynthesis
- 5-amino-1-(5-phospho-D-ribosyl)imidazole + CO2 <-> 5-amino-1-(5-phospho-D-ribosyl)imidazole-4-carboxylate + H+ in the cytosol. Phosphoribosylaminoimidazole carboxylase (EC 4.1.1.21), encoded by WP_075707090.1 and WP_075707092.1.

Urea cycle/amino group metabolism
- L-Arginine + H2O -> Ornithine + Urea in the cytosol. Arginase (EC 3.5.3.1), encoded by WP_075706605.1.

Glycine, serine and threonine metabolism
- Betaine aldehyde + H2O + NAD+ -> Glycine betaine + 2 H+ + NADH in the cytosol. Betaine-aldehyde dehydrogenase (EC 1.2.1.8), encoded by WP_075709093.1.

Alternate Carbon and Nitrogen source, Amines and Polyamines Metabolism
- Betaine aldehyde + H2O + NADP+ -> Glycine betaine + 2 H+ + NADPH in the cytosol. Betaine-aldehyde dehydrogenase (EC 1.2.1.8), encoded by WP_075709093.1.

Cellulose Metabolism
- Phosphate + Cellobiose <-> D-Glucose 1-phosphate + D-Glucose in the cytosol. Cellobiose phosphorylase (EC 2.4.1.20), encoded by WP_075709864.1.

Other Amino Acid Metabolism
- Choline + NAD+ -> Betaine aldehyde + H+ + NADH in the cytosol. Choline dehydrogenase (EC 1.1.1.1), encoded by WP_075708394.1 or WP_075710805.1.

Energy Metabolism
- Ferrocytochrome c C42H53FeN8O6S2 + Ferricytochrome c <-> Ferricytochrome b + Ferrocytochrome C in the cytosol. Cytochrome b Cytochrome c electron transfer, encoded by WP_075705847.1.
- Menaquinol 8 [cytosol] + 2 Ferricytochrome b [cytosol] -> Menaquinone 8 [cytosol] + 2 H+ [periplasm] + 2 Ferrocytochrome c C42H53FeN8O6S2 [cytosol]. Cytochrome b Menaquinone oxidoreductase, no gene assigned.

Pyrimidine metabolism
- DCMP + H+ + H2O <-> DUMP + Ammonium in the cytosol. DCMP deaminase (EC 3.5.4.12), encoded by WP_075706491.1.

Folate biosynthesis
- Dihydroneopterin -> Glycolaldehyde + 2 Amino 4 hydroxy 6 hydroxymethyl 7 8 dihydropteridine in the cytosol. Dihydroneopterin aldolase, encoded by WP_075706995.1.

UTP/CTP de novo Synthesis
- (S)-Dihydroorotate + Menaquinone 6 <-> Orotate + Menaquinol 6 in the cytosol. DHORD3 (EC 1.3.3.1), no gene assigned.

Riboflavin metabolism
- GTP + 3 H2O -> Formate + 2 H+ + Diphosphate + 2 5 Diamino 6 hydroxy 4 5 phosphoribosylamino pyrimidine in the cytosol. GTP cyclohydrolase II, encoded by WP_075706866.1 or WP_083626287.1.
- H+ + H2O + 2 5 Diamino 6 hydroxy 4 5 phosphoribosylamino pyrimidine -> 5-Amino-6-(5'-phosphoribosylamino)uracil + Ammonium in the cytosol. Diaminohydroxyphosphoribosylaminopyrimidine deaminase, no gene assigned.

Tetrahydrobiopterin
- H+ + NADH + 6,7-Dihydrobiopterin -> NAD+ + Tetrahydrobiopterin in the cytosol. 6,7-dihydropteridine reductase (EC 1.5.1.34), encoded by WP_075705870.1.

Pyrimidine catabolism
- 5,6-dihydrouracil + NADP+ <-> H+ + NADPH + Uracil in the cytosol. Dihydrouracil dehydrogenase (NADP) (EC 1.3.1.2), encoded by WP_075708230.1.

Fatty acid activation
- ATP + CoA + Hexadecanoate (n-C16:0) -> AMP + Palmitoyl-CoA (n-C16:0CoA) + Diphosphate in the cytosol. Fatty acid  CoA ligase  hexadecanoate (EC 6.2.1.3), encoded by WP_075708884.1.

Fructose and mannose metabolism
- D-Fructose 1-phosphate <-> Dihydroxyacetone phosphate + D-Glyceraldehyde in the cytosol. D Fructose 1 phosphate D glyceraldehyde 3 phosphate lyase (EC 4.1.2.13), encoded by WP_075707625.1 or WP_075708348.1.
- GTP + H+ + D-Mannose 1-phosphate -> GDP-D-mannose + Diphosphate in the cytosol. Mannose 1 phosphate guanylyltransferase (EC 2.7.7.13), encoded by WP_075706144.1 or WP_075710659.1.

Wood Ljungadhl Pathway
- CO2 + H+ + Ferredoxin (reduced form 4:2) -> Formate + Ferredoxin (oxidized form 4:2) in the cytosol. Formate Dehydrogenase(Ferredoxin dependent), encoded by WP_075709388.1.

Phosphate and sulfur
- Methanesulfonate + O2 + Flavin mononucleotide reduced -> Formaldehyde + FMN + H+ + H2O + Sulfite in the cytosol. FmnRD dependent monooxygenase  methanesulfonate, no gene assigned.
- 4 H+ + 3 NADPH + Sulfite -> 3 H2O + Hydrogen sulfide + 3 NADP+ in the cytosol. Sulfite reductase  NADPH2 (EC 1.8.1.2), encoded by WP_075711065.1.

Starch and sucrose metabolism
- H2O + Alpha,alpha'-Trehalose 6-phosphate -> D-Fructose + D-Glucose 6-phosphate in the cytosol. Beta-fructofuranosidase, encoded by WP_075709080.1.
- H2O + Maltose 6'-phosphate -> D-Glucose 6-phosphate + D-Glucose in the cytosol. Maltose 6  phosphate glucosidase (EC 3.2.1.122), encoded by WP_075709080.1.

Iron uptake and metabolism
- 2 Flavodoxin semi oxidized + NADPH -> 2 Flavodoxin reduced + H+ + NADP+ in the cytosol. Flavodoxin reductase (NADPH), encoded by (WP_075705906.1 and WP_075709699.1) or (WP_075705906.1 and WP_075710093.1).

Membrane bioenergetics
- FMN + H+ + NADPH -> NADP+ + Flavin mononucleotide reduced in the cytosol. FMN reductase  NADPH dependent, encoded by WP_075706117.1.

Putative Transporters
- 4-Aminobutanoate [cytosol] + L-Glutamate [extracellular space] <-> L-Glutamate [cytosol] + 4-Aminobutanoate [extracellular space]. 4-aminobutyrate/glutamate antiport, encoded by WP_075705573.1.
- H+ [extracellular space] + Phenylpropanoate [extracellular space] <-> H+ [cytosol] + Phenylpropanoate [cytosol]. 3-phenylpropionate transport via proton symport, reversible, encoded by WP_075708792.1.

Glyoxylate and dicarboxylate metabolism
- Glyoxylate + H2O + NAD+ -> 2 H+ + NADH + Oxalate in the cytosol. Glyoxylate oxidase, encoded by WP_075709543.1.

Calvin cycle/Pentose phosphate pathway
- (R)-S-Lactoylglutathione <-> Reduced glutathione + Methylglyoxal in the cytosol. Glyoxalase I; Ni-dependent (EC 4.4.1.5), encoded by WP_075708519.1.

Butanoate metabolism
- CO2 + H2O <-> H+ + Bicarbonate in the cytosol. HCO3 equilibration reaction (EC 4.2.1.1), encoded by WP_075709839.1 (can also be spontaneous).

Terpenoid backbone biosynthesis
- Hydroxymethylglutaryl CoA -> Acetoacetate + Acetyl-CoA in the cytosol. Hydroxymethylglutaryl-CoA lyase (EC 4.1.3.4), encoded by WP_075707279.1.

Laminarine Metabolism
- 14 H2O + Laminarin (n=30 repeat units, beta -1,3 glc) -> 15 Laminaribiose in the extracellular space. Laminarinase (extracellular), encoded by WP_075706151.1.

Polyprenyl Metabolism
- 2-C-methyl-D-erythritol 2,4-cyclodiphosphate + H+ -> 1-hydroxy-2-methyl-2-(E)-butenyl 4-diphosphate + H2O in the cytosol. 2C-methyl-D-erythritol 2,4 cyclodiphosphate dehydratase, encoded by WP_075706271.1.

Inositol phosphate metabolism
- D-Glucose 6-phosphate -> 1D-myo-Inositol 1-phosphate in the cytosol. Myo Inositol 1 phosphate synthase (EC 5.5.1.4), no gene assigned.

Respiratory chain
- H+ + NADPH + Menaquinone 6 -> NADP+ + Menaquinol 6 in the cytosol. NADPHQR, encoded by WP_075705464.1.

Channel-type facilitator
- Nitrite [cytosol] -> Nitrite [extracellular space]. Nitrite transport, extracellular, encoded by WP_083628738.1.

Other
- H+ + Ammonia <-> Ammonium in the cytosol. Ammomnium proton dissociation, spontaneous (no gene).

Biomass and maintenance functions
- ATP + H2O -> ADP + H+ + Phosphate in the cytosol. Nucleoside-triphosphatase (ATP) (EC 3.6.4.9), encoded by WP_075706798.1 or WP_075709017.1 or WP_075709887.1.
- ATP + H2O -> ADP + H+ + Phosphate in the cytosol. ATP maintenance requirement (EC 3.6.1.15, 3.6.1.3, 3.6.1.5), spontaneous (no gene).

Nitrite metabolism
- Nitrate + Reduced thioredoxin -> H2O + Nitrite + Oxidized thioredoxin in the cytosol. NTRARz, encoded by WP_075710037.1.

Homogentisate Pathway
- O2 + L-Phenylalanine + Tetrahydrobiopterin -> H2O + L-Tyrosine + 6,7-Dihydrobiopterin in the cytosol. L-Phenylalanine,tetrahydrobiopterin:oxygen oxidoreductase (4-hydroxylating) Phenylalanine, tyrosine and tryptophan biosynthesis EC:1.14.16.1, encoded by WP_075706158.1.

Respiration
- ATP + Diphosphate -> ADP + Inorganic triphosphate in the cytosol. Polyphosphate kinase, encoded by WP_075710079.1.
- ATP + Phosphate -> ADP + Diphosphate in the cytosol. Polyphosphate kinase, encoded by WP_075710079.1.

Vitamin B6 metabolism
- O2 + Pyridoxine -> Hydrogen peroxide + Pyridoxal in the cytosol. Pyridoxine oxidase (EC 1.4.3.5), encoded by WP_075706082.1.

Raffinose Metabolism
- H2O + Raffinose -> D-Fructose + Melibiose in the cytosol. Raffinose hydrolyzing enzyme (EC 3.2.1.26), encoded by WP_075709330.1.

Pentose and glucuronate interconversions
- ATP + D-Ribulose -> ADP + H+ + D-Ribulose 5-phosphate in the cytosol. RBK Dr (EC 2.7.1.16, 2.7.1.47), encoded by WP_075705853.1.

Alanine, aspartate and glutamate metabolism
- Pyruvate + L-Serine <-> L-Alanine + Hydroxypyruvate in the cytosol. Serine-pyruvate aminotransferase (EC 2.6.1.51), encoded by WP_075709763.1.

Oxidoreduction of electron transfer metabolites
- H+ + NADPH + Succinyl-CoA <-> CoA + NADP+ + Succinic semialdehyde in the cytosol. Succinyl-coA reductase (NADPH) (EC 1.2.1.76), encoded by WP_075708338.1.

SUCC transport
- ATP [cytosol] + H2O [cytosol] + Succinate [extracellular space] -> ADP [cytosol] + H+ [cytosol] + Phosphate [cytosol] + Succinate [cytosol]. Succinate transport via ABC system, encoded by WP_075709347.1.

FUM transport
- Succinate [cytosol] + Fumarate [extracellular space] <-> Fumarate [cytosol] + Succinate [extracellular space]. Succinate:fumarate antiporter, encoded by WP_075708501.1 or WP_075710746.1.

Cofactor and Prosthetic Group Metabolism
- Hydrogen peroxide + Reduced thioredoxin -> 2 H2O + Oxidized thioredoxin in the cytosol. Hydrogen peroxide reductase (thioredoxin) (EC 1.11.1.16), encoded by (WP_075706355.1 and WP_075708535.1) or (WP_075708535.1 and WP_075709063.1).

Thiamine metabolism
- H2O + Thiamin -> 4-Amino-5-hydroxymethyl-2-methylpyrimidine + 4-Methyl-5-(2-hydroxyethyl)-thiazole + H+ in the cytosol. Thiaminase (EC 3.5.99.2), encoded by WP_075705776.1.

Tryptophan metabolism
- 2-Oxoglutarate + L-Tryptophan <-> L-Glutamate + Indolepyruvate in the cytosol. Tryptophan transaminase (EC 2.6.1.27), encoded by WP_075706377.1.